Pathway: Histidine metabolism - Fusarium falciforme
KEGG pathway ffc00340
Organism: Fusarium falciforme (Eukaryotes > Fungi > Ascomycetes > Sordariomycetes)
Projected from a reference pathway through KEGG orthologs, so not all of it need apply to this organism.
Class: Metabolism > Amino acid metabolism

Histidine biosynthesis, PRPP => histidine (module M00026, complete in this genome)
Step 1: 5-Phospho-alpha-D-ribose 1-diphosphate <=> 1-(5-Phospho-D-ribosyl)-ATP. 1-(5-Phospho-D-ribosyl)-ATP + Diphosphate <=> ATP + 5-Phospho-alpha-D-ribose 1-diphosphate (R01071, EC 2.4.2.17). Catalysed by ATP phosphoribosyltransferase: NCS54_00048500.
Step 2: 1-(5-Phospho-D-ribosyl)-ATP => Phosphoribosyl-AMP. 1-(5-Phospho-D-ribosyl)-ATP + H2O <=> Phosphoribosyl-AMP + Diphosphate (R04035, EC 3.6.1.31). Catalysed by phosphoribosyl-ATP pyrophosphohydrolase / phosphoribosyl-AMP cyclohydrolase / histidinol dehydrogenase: NCS54_00142500.
Step 3: Phosphoribosyl-AMP => 5-(5-Phospho-D-ribosylaminoformimino)-1-(5-phosphoribosyl)-imidazole-4-carboxamide. Phosphoribosyl-AMP + H2O <=> 5-(5-Phospho-D-ribosylaminoformimino)-1-(5-phosphoribosyl)-imidazole-4-carboxamide (R04037, EC 3.5.4.19). Catalysed by phosphoribosyl-ATP pyrophosphohydrolase / phosphoribosyl-AMP cyclohydrolase / histidinol dehydrogenase: NCS54_00142500.
Step 4: 5-(5-Phospho-D-ribosylaminoformimino)-1-(5-phosphoribosyl)-imidazole-4-carboxamide <=> N-(5'-Phospho-D-1'-ribulosylformimino)-5-amino-1-(5''-phospho-D-ribosyl)-4-imidazolecarboxamide (R04640, EC 5.3.1.16). Catalysed by phosphoribosylformimino-5-aminoimidazole carboxamide ribotide isomerase: NCS54_00581000.
Step 5: N-(5'-Phospho-D-1'-ribulosylformimino)-5-amino-1-(5''-phospho-D-ribosyl)-4-imidazolecarboxamide => D-erythro-1-(Imidazol-4-yl)glycerol 3-phosphate. N-(5'-Phospho-D-1'-ribulosylformimino)-5-amino-1-(5''-phospho-D-ribosyl)-4-imidazolecarboxamide + L-Glutamine <=> D-erythro-1-(Imidazol-4-yl)glycerol 3-phosphate + 1-(5'-Phosphoribosyl)-5-amino-4-imidazolecarboxamide + L-Glutamate (R04558, EC 4.3.2.10). Catalysed by imidazole glycerol-phosphate synthase: NCS54_00712700.
Step 6: D-erythro-1-(Imidazol-4-yl)glycerol 3-phosphate => 3-(Imidazol-4-yl)-2-oxopropyl phosphate. D-erythro-1-(Imidazol-4-yl)glycerol 3-phosphate <=> 3-(Imidazol-4-yl)-2-oxopropyl phosphate + H2O (R03457, EC 4.2.1.19). Catalysed by imidazoleglycerol-phosphate dehydratase: NCS54_01153900.
Step 7: 3-(Imidazol-4-yl)-2-oxopropyl phosphate <=> L-Histidinol phosphate. L-Histidinol phosphate + 2-Oxoglutarate <=> 3-(Imidazol-4-yl)-2-oxopropyl phosphate + L-Glutamate (R03243, EC 2.6.1.9). Catalysed by histidinol-phosphate aminotransferase: NCS54_00281400.
Step 8: L-Histidinol phosphate => L-Histidinol. L-Histidinol phosphate + H2O <=> L-Histidinol + Orthophosphate (R03013, EC 3.1.3.15). Catalysed by histidinol-phosphatase (PHP family): NCS54_01026500.
Step 9: L-Histidinol => L-Histidinal. L-Histidinol + NAD+ <=> L-Histidinal + NADH + H+ (R03012, EC 1.1.1.23). Catalysed by histidinol dehydrogenase: NCS54_00891200; phosphoribosyl-ATP pyrophosphohydrolase / phosphoribosyl-AMP cyclohydrolase / histidinol dehydrogenase: NCS54_00142500.
Step 10: L-Histidinal => L-Histidine. L-Histidinal + H2O + NAD+ <=> L-Histidine + NADH + H+ (R01163, EC 1.1.1.23). Catalysed by histidinol dehydrogenase: NCS54_00891200; phosphoribosyl-ATP pyrophosphohydrolase / phosphoribosyl-AMP cyclohydrolase / histidinol dehydrogenase: NCS54_00142500.

Ergothioneine biosynthesis, fungi, histidine => ergothioneine (module M01061, complete in this genome)
Step 1: L-Histidine => Hercynine. L-Histidine + 3 S-Adenosyl-L-methionine + H+ <=> Hercynine + 3 S-Adenosyl-L-homocysteine (R01169, EC 2.1.1.44). Catalysed by L-histidine Nalpha-methyltransferase / hercynylcysteine S-oxide synthase: NCS54_01025400.
Step 2: Hercynine => S-(Hercyn-2-yl)-L-cysteine S-oxide. Hercynine + L-Cysteine + Oxygen <=> S-(Hercyn-2-yl)-L-cysteine S-oxide + H2O (R11014, EC 1.21.3.10). Catalysed by L-histidine Nalpha-methyltransferase / hercynylcysteine S-oxide synthase: NCS54_01025400.
Step 3: S-(Hercyn-2-yl)-L-cysteine S-oxide => Ergothioneine. S-(Hercyn-2-yl)-L-cysteine S-oxide + Reduced acceptor <=> Ergothioneine + Pyruvate + Ammonia + Acceptor (R11023, EC 4.4.1.36). Catalysed by hercynylcysteine S-oxide lyase: NCS54_00177800, NCS54_00810700.

Further reactions
- Imidazole-4-acetaldehyde => Imidazole-4-acetate. Imidazole-4-acetaldehyde + NAD+ + H2O <=> Imidazole-4-acetate + NADH + H+ (R04065, EC 1.2.1.3). Catalysed by aldehyde dehydrogenase (NAD+): NCS54_00131300, NCS54_00167100, NCS54_00202000, NCS54_00354400, NCS54_00480100, NCS54_00718300, NCS54_00751900, NCS54_00765900, NCS54_00787000, NCS54_00805500, NCS54_00865300, NCS54_00960300, NCS54_01074100, NCS54_01205200, NCS54_01254500, NCS54_01509000.
- N-Methylhistamine => Methylimidazole acetaldehyde. N-Methylhistamine + H2O + Oxygen <=> Methylimidazole acetaldehyde + Ammonia + Hydrogen peroxide (R04674, EC 1.4.3.4). Catalysed by monoamine oxidase: NCS54_00494900, NCS54_00755000.
- Carnosine => beta-Alanyl-N(pi)-methyl-L-histidine. S-Adenosyl-L-methionine + Carnosine <=> S-Adenosyl-L-homocysteine + beta-Alanyl-N(pi)-methyl-L-histidine (R02144, EC 2.1.1.22). Catalysed by carnosine N-methyltransferase: NCS54_01258300.

Modules complete in this genome
- Histidine biosynthesis, PRPP => histidine (M00026)
- Ergothioneine biosynthesis, fungi, histidine => ergothioneine (M01061)
